Biotin biosynthesis in Henriciella mobilis

Class: Cofactor biosynthesis. Proteins placed by automatic annotation (unreviewed entries).

Sub-pathway: 7,8-diaminononanoate from 8-amino-7-oxononanoate (SAM route)
Step 1 of 1: adenosylmethionine--8-amino-7-oxononanoate transaminase (EC 2.6.1.62). Genes: bioA (D1223_18195, A0A399R965)
  (8S)-8-amino-7-oxononanoate + S-adenosyl-L-methionine = S-adenosyl-4-methylsulfanyl-2-oxobutanoate + (7R,8S)-7,8-diammoniononanoate [RHEA:16861]

Sub-pathway: biotin from 7,8-diaminononanoate
Step 1 of 2: dethiobiotin synthase (EC 6.3.3.3). Genes: bioD (D1223_18185, A0A399R8Q2)
  (7R,8S)-7,8-diammoniononanoate + CO2 + ATP = (4R,5S)-dethiobiotin + ADP + phosphate + 3 H(+) [RHEA:15805]
  (7R,8S)-8-amino-7-(carboxyamino)nonanoate + ATP = (4R,5S)-dethiobiotin + ADP + phosphate + H(+) [RHEA:63684]
Step 2 of 2: biotin synthase (EC 2.8.1.6). Genes: bioB (D1223_03330, A0A399RSN9)
  (4R,5S)-dethiobiotin + (sulfur carrier)-SH + 2 reduced [2Fe-2S]-[ferredoxin] + 2 S-adenosyl-L-methionine = (sulfur carrier)-H + biotin + 2 5'-deoxyadenosine + 2 L-methionine + 2 oxidized [2Fe-2S]-[ferredoxin] [RHEA:22060]
